Cholesterol biosynthesis in Melospiza melodia

Class: Steroid biosynthesis. Proteins placed by automatic annotation (unreviewed entries).

Member: diphosphomevalonate decarboxylase (EC 4.1.1.33). Genes: Mvd (MELMEL_R14106, A0A7K4PHK8)
  (R)-5-diphosphomevalonate + ATP = isopentenyl diphosphate + ADP + CO2 + phosphate [RHEA:23732]
Member: 7-dehydrocholesterol reductase (EC 1.3.1.21). Genes: Dhcr7 (MELMEL_R01961, A0A7K4PJM4)
  cholesterol + NADP(+) = 7-dehydrocholesterol + NADPH + H(+) [RHEA:23984]
  7-dehydrodesmosterol + NADPH + H(+) = desmosterol + NADP(+) [RHEA:46740]
Member: Delta(14)-sterol reductase (EC 1.3.1.70). Genes: Lbr (MELMEL_R04027, A0A7K4PVN2)
  5alpha-cholest-8,14-dien-3beta-ol + NADPH + H(+) = 5alpha-cholest-8-en-3beta-ol + NADP(+) [RHEA:46456]
  4,4-dimethyl-5alpha-cholesta-8,24-dien-3beta-ol + NADP(+) = 4,4-dimethyl-5alpha-cholesta-8,14,24-trien-3beta-ol + NADPH + H(+) [RHEA:18561]
  4,4-dimethyl-8,14-cholestadien-3beta-ol + NADPH + H(+) = 4,4-dimethyl-5alpha-cholest-8-en-3beta-ol + NADP(+) [RHEA:46812]
